One subsystem of EMBL GEMs Isosphaera pallida ATCC 43644, a genome-scale metabolic model of Isosphaera pallida ATCC 43644: 3 reactions and 1 gene.
The model file names no subsystems; reactions are grouped by the subsystem or pathway that their identifiers have in BiGG, VMH, KEGG or MetaCyc, so a group may be only a fragment of its pathway.

reaction | equation | compartment | EC | gene rule | PMID
Glucan hydrolysis by beta-1,4- and beta-1,3 glucosidase | 249 H2O + Beta-1,3/1,4-glucan (Barley, n=1500, Glc beta1->3,4 Glc) -> 250 Beta-1,3/1,4-glucan (Barley, n=6, Glc beta1->3,4 Glc) | extracellular space | - | WP_013564085.1 | -
Glucan hydrolysis by beta-1,4- and beta-1,3 glucosidase | 309 H2O + Beta-1,3/1,4-glucan (Barley, n=1500, Glc beta1->3,4 Glc) -> 180 Beta-1,3/1,4-glucan (Barley, n=4, Glc beta1->3,4 Glc) + 130 Beta-1,3/1,4-glucan (Barley, n=6, Glc beta1->3,4 Glc) | extracellular space | - | WP_013564085.1 | -
Glucan hydrolysis by beta-1,4- and beta-1,3 glucosidase | 374 H2O + Beta-1,3/1,4-glucan (Barley, n=1500, Glc beta1->3,4 Glc) -> 375 Beta-1,3/1,4-glucan (Barley, n=4, Glc beta1->3,4 Glc) | extracellular space | - | WP_013564085.1 | -

Subsystem: Glucan Metabolism